NAD(+) biosynthesis in Halorubrum persicum

Class: Cofactor biosynthesis. Proteins placed by automatic annotation (unreviewed entries).

Sub-pathway: NAD(+) from deamido-NAD(+) (ammonia route)
Step 1 of 1: NAD(+) synthase (EC 6.3.1.5). Genes: nadE (DJ69_11850, A0A2G1WHU9), DJ69_08615 (A0A2G1WJ35)
  deamido-NAD(+) + NH4(+) + ATP = AMP + diphosphate + NAD(+) + H(+) [RHEA:21188]

Sub-pathway: NAD(+) from nicotinamide D-ribonucleotide
Step 1 of 1: nicotinamide-nucleotide adenylyltransferase (EC 2.7.7.1). Genes: DJ69_14835 (A0A2G1WFM7)
  beta-nicotinamide D-ribonucleotide + ATP + H(+) = diphosphate + NAD(+) [RHEA:21360]

Sub-pathway: nicotinate D-ribonucleotide from nicotinate
Step 1 of 1: nicotinate phosphoribosyltransferase (EC 6.3.4.21). Genes: DJ69_00935 (A0A2G1WN31)
  5-phospho-alpha-D-ribose 1-diphosphate + nicotinate + ATP + H2O = nicotinate beta-D-ribonucleotide + ADP + phosphate + diphosphate [RHEA:36163]

Sub-pathway: quinolinate from L-kynurenine
Step 2 of 3: kynureninase (EC 3.7.1.3). Genes: DJ69_00205 (A0A2G1WNG4)
  L-kynurenine + H2O = anthranilate + L-alanine + H(+) [RHEA:16813]
  3-hydroxy-L-kynurenine + H2O = 3-hydroxyanthranilate + L-alanine + H(+) [RHEA:25143]
